PpGpp biosynthesis in Micromonospora endophytica

Class: Purine metabolism. Proteins placed by automatic annotation (unreviewed entries).

Sub-pathway: ppGpp from GTP
Step 1 of 2: GTP diphosphokinase (EC 2.7.6.5). Genes: C1I93_17200 (A0A2W2D1F0)
  GTP + ATP = guanosine 3'-diphosphate 5'-triphosphate + AMP [RHEA:22088]
